One subsystem of AGORA2 Haemophilus pittmaniae HK 85, a genome-scale metabolic model of Haemophilus pittmaniae HK 85, version 2.01: 7 reactions and 5 genes.
Reactions are grouped by the subsystem they have in other AGORA2 strains.

1. 5aizc decarboxylase, EC 4.1.1.21
   5-amino-1-(5-phospho-D-ribosyl)imidazole-4-carboxylate + proton → 5-amino-1-(5-phospho-D-ribosyl)imidazole + Carbon dioxide  (cytoplasm)
   Genes: (HMPREF9952_RS07800 and HMPREF9952_RS07795) or HMPREF9952_RS07795 or HMPREF9952_RS07800

2. Purine-Nucleoside Phosphorylase (Deoxyadenosine), EC 2.4.2.1
   2-deoxyadenosine + hydrogenphosphate ⇌ 2-Deoxy-D-ribose 1-phosphate + Adenine  (cytoplasm)
   Genes: HMPREF9952_RS09635

3. Purine-Nucleoside Phosphorylase (Deoxyguanosine), EC 2.4.2.1, 2.4.2.4
   Deoxyguanosine + hydrogenphosphate ⇌ 2-Deoxy-D-ribose 1-phosphate + Guanine  (cytoplasm)
   Genes: HMPREF9952_RS09635

4. Purine-Nucleoside Phosphorylase (Deoxyinosine), EC 2.4.2.1, 2.4.2.4
   Deoxyinosine + hydrogenphosphate ⇌ 2-Deoxy-D-ribose 1-phosphate + Hypoxanthine  (cytoplasm)
   Genes: HMPREF9952_RS09635

5. Purine-Nucleoside Phosphorylase (Inosine), EC 2.4.2.1, 2.4.2.15
   Inosine + hydrogenphosphate ⇌ Hypoxanthine + alpha-D-Ribose 1-phosphate  (cytoplasm)
   Genes: HMPREF9952_RS09635

6. Purine-Nucleoside Phosphorylase (Guanosine), EC 2.4.2.1, 2.4.2.15
   Guanosine + hydrogenphosphate ⇌ Guanine + alpha-D-Ribose 1-phosphate  (cytoplasm)
   Genes: HMPREF9952_RS09635

7. xanthine phosphoribosyltransferase, EC 2.4.2.22, 2.4.2.8
   5-Phospho-alpha-D-ribose 1-diphosphate + Xanthine → Diphosphate + Xanthosine 5-phosphate  (cytoplasm)
   Genes: HMPREF9952_RS03475 or HMPREF9952_RS06065

Genes: HMPREF9952_RS07800, HMPREF9952_RS07795, HMPREF9952_RS09635, HMPREF9952_RS03475, HMPREF9952_RS06065

Subsystem: Purine catabolism